GMP biosynthesis via salvage pathway in Thioclava indica

Class: Purine metabolism. Proteins placed by automatic annotation (unreviewed entries).

Sub-pathway: GMP from guanine
Step 1 of 1: hypoxanthine phosphoribosyltransferase (EC 2.4.2.8); xanthine phosphoribosyltransferase (EC 2.4.2.22). Genes: gpt (DT23_01480, A0A074K0F7)
  IMP + diphosphate = hypoxanthine + 5-phospho-alpha-D-ribose 1-diphosphate [RHEA:17973]
  GMP + diphosphate = guanine + 5-phospho-alpha-D-ribose 1-diphosphate [RHEA:25424]
  XMP + diphosphate = xanthine + 5-phospho-alpha-D-ribose 1-diphosphate [RHEA:10800]
